Target: ABTB3
Organism: Homo sapiens
Evidence: text mining, prediction, high-throughput screens or automatic expansion of pathway diagrams; not curated as such by hand
Identifier: A6QL63
Protein name: Ankyrin repeat- and BTB/POZ domain-containing protein 3

Text-mined or predicted regulation:
Transcription factors without a cited paper, each regulates transcription of ABTB3: CEBPA, CTCF, E2F1, E2F4, EGR1, ESR1, ETS1, FOS, FOXA1, GATA2, GATA3, HNF4A, SOX2, TAL1, TP53 [PAZAR, DoRothEA confidence D]; CXXC4, HOXA9, RARA [ReMap, DoRothEA confidence D]; TFAP2C [ARACNe-GTEx, PAZAR, DoRothEA confidence D]; TP63 [ARACNe-GTEx, ReMap, DoRothEA confidence C]